1,6-anhydro-N-acetylmuramate degradation in Alteromonas marina

Class: Amino-sugar metabolism. Proteins placed by automatic annotation (unreviewed entries).

Member: anhydro-N-acetylmuramic acid kinase (EC 2.7.1.170). Genes: anmK (RJ41_07665, A0A0B3XXP5)
  1,6-anhydro-N-acetyl-beta-muramate + ATP + H2O = N-acetyl-D-muramate 6-phosphate + ADP + H(+) [RHEA:24952]
Member: N-acetylmuramic acid 6-phosphate etherase (EC 4.2.1.126). Genes: murQ (RJ41_08505, A0A0B3YH53)
  N-acetyl-D-muramate 6-phosphate + H2O = N-acetyl-D-glucosamine 6-phosphate + (R)-lactate [RHEA:26410]
